Glycolysis in Nanchangia anserum

Class: Carbohydrate degradation. Proteins placed by automatic annotation (unreviewed entries).

Sub-pathway: D-glyceraldehyde 3-phosphate and glycerone phosphate from D-glucose
Step 2 of 4: glucose-6-phosphate isomerase (EC 5.3.1.9). Genes: pgi (H8R10_07870, A0A8I0KPA2)
  alpha-D-glucose 6-phosphate = beta-D-fructose 6-phosphate [RHEA:11816]
Step 3 of 4: diphosphate--fructose-6-phosphate 1-phosphotransferase (EC 2.7.1.90). Genes: pfp (H8R10_01120, A0A8I0G808)
  beta-D-fructose 6-phosphate + diphosphate = beta-D-fructose 1,6-bisphosphate + phosphate + H(+) [RHEA:13613]
Step 3 of 4: 6-phosphofructokinase (EC 2.7.1.11). Genes: H8R10_07875 (A0A8I0KS82)
  beta-D-fructose 6-phosphate + ATP = beta-D-fructose 1,6-bisphosphate + ADP + H(+) [RHEA:16109]
Step 4 of 4: fructose-bisphosphate aldolase (EC 4.1.2.13). Genes: fbaA (H8R10_04110, A0A8I0G936)
  beta-D-fructose 1,6-bisphosphate = D-glyceraldehyde 3-phosphate + dihydroxyacetone phosphate [RHEA:14729]

Sub-pathway: D-glyceraldehyde 3-phosphate from glycerone phosphate
Step 1 of 1: triose-phosphate isomerase (EC 5.3.1.1). Genes: tpiA (H8R10_00470, A0A8I0GB15)
  D-glyceraldehyde 3-phosphate = dihydroxyacetone phosphate [RHEA:18585]

Sub-pathway: pyruvate from D-glyceraldehyde 3-phosphate
Step 2 of 5: phosphoglycerate kinase (EC 2.7.2.3). Genes: pgk (H8R10_00465, A0A8I0GAT4)
  (2R)-3-phosphoglycerate + ATP = (2R)-3-phospho-glyceroyl phosphate + ADP [RHEA:14801]
Step 3 of 5: phosphoglycerate mutase (2,3-diphosphoglycerate-dependent) (EC 5.4.2.11); phosphoglycerate mutase (2,3-diphosphoglycerate-independent) (EC 5.4.2.12). Genes: gpmA (H8R10_04465, A0A8I0KNN8)
  (2R)-2-phosphoglycerate = (2R)-3-phosphoglycerate [RHEA:15901]
Step 4 of 5: phosphopyruvate hydratase (EC 4.2.1.11). Genes: eno (H8R10_07045, A0A8I0KUR3)
  (2R)-2-phosphoglycerate = phosphoenolpyruvate + H2O [RHEA:10164]
Step 5 of 5: pyruvate kinase (EC 2.7.1.40). Genes: pyk (H8R10_00340, A0A8I0GAI6)
  pyruvate + ATP = phosphoenolpyruvate + ADP + H(+) [RHEA:18157]
